Reactions with no subsystem in Glaciecola sp. (strain 4H-3-7+YE-5) (part 3 of 6)
Subsystem of Path2Models BMID000000140999, a genome-scale metabolic model of Glaciecola sp. (strain 4H-3-7+YE-5). It holds 826 reactions and 657 genes.

- 2'-deoxyribonucleoside triphosphate + DNA <=> diphosphate(3-) + DNA in the intracellular. Deoxynucleoside triphosphate:DNA deoxynucleotidyltransferase (EC 2.7.7.31, 2.7.7.49, 2.7.7.7), encoded by MetaCyc_GH3Q_423_MONOMER or MetaCyc_GH3Q_1471_MONOMER or MetaCyc_GH3Q_2205_MONOMER or MetaCyc_GH3Q_3701_MONOMER or MetaCyc_GH3Q_2_MONOMER or MetaCyc_GH3Q_15_MONOMER or MetaCyc_GH3Q_39_MONOMER or MetaCyc_GH3Q_553_MONOMER or MetaCyc_GH3Q_2053_MONOMER or MetaCyc_GH3Q_2072_MONOMER or MetaCyc_GH3Q_2830_MONOMER or MetaCyc_GH3Q_3210_MONOMER or MetaCyc_GH3Q_3623_MONOMER.
- DNA + 2,6-diamino-5-formamido-4-hydroxypyrimidine <=> a DNA containing ring-opened 7-methylguanine + H2O in the intracellular. MNXR36914_i (EC 3.2.2.23), encoded by MetaCyc_GH3Q_61_MONOMER.
- DNA <=> a nucleoside monophosphate in the intracellular. MNXR37948_i (EC 3.1.11.-), encoded by MetaCyc_GH3Q_3701_MONOMER.
- a tRNA precursor with a 5' extension and a long 3' trailer <=> a tRNA precursor with a 5' extension and a short 3' extension + a nucleoside monophosphate in the intracellular. MNXR37998_i (EC 3.1.13.1), encoded by MetaCyc_GH3Q_3061_MONOMER.
- a polycistronic tRNA precursor <=> a tRNA precursor with a 5' extension and a short 3' extension + a polycistronic tRNA precursor in the intracellular. MNXR24313_i (EC 3.1.26.12), encoded by MetaCyc_GH3Q_3061_MONOMER.
- a tRNA precursor with a 5' extension and a short 3' extension <=> a single-stranded RNA + a tRNA precursor with a short 3' extension in the intracellular. MNXR19665_i (EC 3.1.26.5), encoded by MetaCyc_GH3Q_3061_MONOMER or MetaCyc_GH3Q_4357_MONOMER.
- RNase E mRNA processing substrate <=> RNase E processing product mRNA + a single-stranded RNA in the intracellular. MNXR24321_i (EC 3.1.26.12), encoded by MetaCyc_GH3Q_3061_MONOMER.
- RNase E degradation substrate mRNA <=> a single-stranded RNA in the intracellular. MNXR19661_i (EC 3.1.26.12), encoded by MetaCyc_GH3Q_3061_MONOMER.
- 5S rRNA + 2 a single-stranded RNA <=> 9S rRNA in the intracellular. MNXR24322_i (EC 3.1.26.12), encoded by MetaCyc_GH3Q_3061_MONOMER.
- a tRNA precursor with a 5' extension <=> a single-stranded RNA + an uncharged tRNA in the intracellular. MNXR24308_i (EC 3.1.26.5), encoded by MetaCyc_GH3Q_3061_MONOMER.
- RNase G degradation substrate mRNA <=> 2 a single-stranded RNA in the intracellular. MNXR24323_i (EC 3.1.26.12), encoded by MetaCyc_GH3Q_3061_MONOMER.
- RNase III mRNA processing substrate <=> RNase III processing product mRNA + 2 a single-stranded RNA in the intracellular. MNXR19663_i (EC 3.1.26.3), encoded by MetaCyc_GH3Q_3061_MONOMER or MetaCyc_GH3Q_1211_MONOMER.
- a tRNA precursor with a short 3' extension <=> an uncharged tRNA + a nucleoside monophosphate in the intracellular. MNXR38002_i (EC 3.1.13.5), encoded by MetaCyc_GH3Q_2920_MONOMER.
- ribonucleoside diphosphate + an uncharged tRNA <=> a tRNA precursor with a short 3' extension + phosphate in the intracellular. MNXR38000_i (EC 2.7.7.56), encoded by MetaCyc_GH3Q_4320_MONOMER.
- a nucleoside monophosphate <=> RNase II degradation substrate mRNA in the intracellular. MNXR36848_i (EC 3.1.13.1), encoded by MetaCyc_GH3Q_3061_MONOMER.
- H2O + a RNA-DNA hybrid <=> DNA + a nucleoside monophosphate in the intracellular. MNXR61655_i (EC 3.1.26.4), encoded by MetaCyc_GH3Q_2052_MONOMER or MetaCyc_GH3Q_3211_MONOMER.
- H2O + a nucleoside monophosphate <=> ribonucleoside + phosphate in the intracellular. 5'-ribonucleotide phosphohydrolase (EC 3.1.3.31, 3.1.3.5), encoded by MetaCyc_GH3Q_2289_MONOMER.
- H2O + ribonucleoside triphosphate <=> H(+) + diphosphate(3-) + a nucleoside monophosphate in the intracellular. MNXR36946_i (EC 3.6.1.19), encoded by MetaCyc_GH3Q_1092_MONOMER.
- a tRNA precursor with a 5' extension and a long 3' trailer <=> a tRNA precursor with a 5' extension + a nucleoside monophosphate in the intracellular. MNXR37944_i (EC 3.1.13.1), encoded by MetaCyc_GH3Q_3491_MONOMER.
- a tRNA precursor with a 5' extension and a short 3' extension <=> a tRNA precursor with a 5' extension + a nucleoside monophosphate in the intracellular. MNXR38001_i (EC 3.1.13.5), encoded by MetaCyc_GH3Q_2920_MONOMER.
- ribonucleoside diphosphate + a tRNA precursor with a 5' extension <=> a tRNA precursor with a 5' extension and a short 3' extension + phosphate in the intracellular. MNXR37999_i (EC 2.7.7.56), encoded by MetaCyc_GH3Q_4320_MONOMER.
- RNase R degradation substrate RNA: + H2O <=> a nucleoside monophosphate + a diribonucleotide: in the intracellular. RXN0-7023, encoded by MetaCyc_GH3Q_3491_MONOMER.
- a nucleoside monophosphate + polynucleotide <=> a tRNA precursor in the intracellular. MNXR61640_i (EC 3.1.13.5), encoded by MetaCyc_GH3Q_2920_MONOMER.
- H2O + DNA <=> DNA + a nucleoside monophosphate in the intracellular. MNXR61634_i (EC 3.1.11.1), encoded by MetaCyc_GH3Q_2147_MONOMER.
- DNA <=> DNA + a nucleoside monophosphate in the intracellular. MNXR36846_i (EC 3.1.11.2), encoded by MetaCyc_GH3Q_1671_MONOMER.
- H2O + single-stranded DNA <=> a single-stranded oligodeoxyribonucleotide + a nucleoside monophosphate in the intracellular. MNXR61637_i (EC 3.1.11.6), encoded by MetaCyc_GH3Q_1243_MONOMER or MetaCyc_GH3Q_3150_MONOMER.
- H2O + oligonucleotide <=> a nucleoside monophosphate + oligonucleotide in the intracellular. MNXR61670_i (EC 3.1.4.1), encoded by MetaCyc_GH3Q_3375_MONOMER.
- diphosphate(3-) + CMP-N-acyl-beta-neuraminate <=> N-acylneuraminate + CTP(3-) in the intracellular. CTP:N-acylneuraminate cytidylyltransferase (EC 2.7.7.43), encoded by MetaCyc_GH3Q_1147_MONOMER or MetaCyc_GH3Q_1305_MONOMER.
- 2 H2O + CTP(3-) <=> H(+) + 2 H(+) + CMP + 2 phosphate in the intracellular. MNXR9881_i (EC 3.6.1.5), no gene assigned.
- H(+) + a 1,2-diacylglycerol-3-phosphate + CTP(3-) <=> diphosphate(3-) + a CDP-2,3,4-saturated-diacylglycerol in the intracellular. MNXR63932_i (EC 2.7.7.41), encoded by MetaCyc_GH3Q_3220_MONOMER.
- diphosphate(3-) + AMP + acetoacetyl-CoA <=> CoA + acetoacetate + ATP in the intracellular. MNXR61848_i (EC 6.2.1.16), encoded by MetaCyc_GH3Q_3650_MONOMER.
- acetoacetate + butanoyl-CoA <=> butyrate + acetoacetyl-CoA in the intracellular. MNXR61623_i (EC 2.8.3.9), encoded by MetaCyc_GH3Q_2776_MONOMER.
- H2O + acetyl-CoA(4-) + acetoacetyl-CoA <=> H(+) + CoA + (3S)-3-hydroxy-3-methylglutaryl-CoA(5-) in the intracellular. MNXR61984_i (EC 2.3.3.10), no gene assigned.
- acetoacetate + succinyl-CoA <=> succinate(2-) + acetoacetyl-CoA in the intracellular. MNXR64155_i (EC 2.8.3.5), encoded by MetaCyc_GH3Q_2775_MONOMER or MetaCyc_GH3Q_2776_MONOMER.
- H(+) + NADPH + acetoacetyl-CoA <=> (R)-3-hydroxybutanoyl-CoA(4-) + NADP(+) in the intracellular. MNXR63284_i (EC 1.1.1.36), encoded by MetaCyc_GH3Q_410_MONOMER.
- H(+) + a trans-Δ3-cis-Δ5-dodecenoyl-[acp] + NADPH <=> a cis-Δ5-dodecenoyl-[acp] + NADP(+) in the intracellular. MNXR24132_i (EC 1.3.1.10), no gene assigned.
- a 3-oxo-cis-Δ7-tetradecenoyl-[acp] + CO(2) + holo-[acyl-carrier protein] <=> a cis-Δ5-dodecenoyl-[acp] + a malonyl-[acp] in the intracellular. MNXR37315_i (EC 2.3.1.41), encoded by MetaCyc_GH3Q_998_MONOMER or MetaCyc_GH3Q_1082_MONOMER or MetaCyc_GH3Q_2197_MONOMER.
- a cis-delta15-C34:1-[acp] + a malonyl-[acp] <=> a cis-delta17-3-oxo-C36:1-[acp] + CO(2) + holo-[acyl-carrier protein] in the intracellular. MNXR64084_i (EC 2.3.1.41), encoded by MetaCyc_GH3Q_1082_MONOMER or MetaCyc_GH3Q_2197_MONOMER.
- H(+) + a cis-delta17-3-oxo-C36:1-[acp] + NADPH <=> a cis-delta17-3-hydroxyC36:1-[acp] + NADP(+) in the intracellular. MNXR64086_i (EC 1.1.1.100), encoded by MetaCyc_GH3Q_2199_MONOMER.
- H(+) + a trans-Δ3-cis-Δ7-tetradecenoyl-[acp] + NADPH <=> a cis-Δ7-tetradecenoyl-[acp] + NADP(+) in the intracellular. MNXR20967_i (EC 1.3.1.10), no gene assigned.
- a 3-oxo-cis-Δ9-hexadecenoyl-[acp] + CO(2) + holo-[acyl-carrier protein] <=> a cis-Δ7-tetradecenoyl-[acp] + a malonyl-[acp] in the intracellular. MNXR37316_i (EC 2.3.1.41), encoded by MetaCyc_GH3Q_998_MONOMER.
- a cis-delta17-C36:1-[acp] + a malonyl-[acp] <=> a cis-delta19-3-oxo-C38:1-[acp] + CO(2) + holo-[acyl-carrier protein] in the intracellular. MNXR64009_i (EC 2.3.1.41), encoded by MetaCyc_GH3Q_1082_MONOMER or MetaCyc_GH3Q_2197_MONOMER.
- H(+) + a cis-delta19-3-oxo-C38:1-[acp] + NADPH <=> a cis-delta19-3-hydroxyC38:1-[acp] + NADP(+) in the intracellular. MNXR64012_i (EC 1.1.1.100), encoded by MetaCyc_GH3Q_2199_MONOMER.
- H(+) + a trans-Δ3-cis-Δ9-hexadecenoyl-[acp] + NADPH <=> NADP(+) + a palmitoleoyl-[acp] in the intracellular. MNXR20971_i (EC 1.3.1.10), no gene assigned.
- (KDO)2-(palmitoleoyl)-lipid IVA + holo-[acyl-carrier protein] <=> a palmitoleoyl-[acp] + (KDO)2-lipid IVA in the intracellular. MNXR37224_i (EC 2.3.1.-), no gene assigned.
- a (1'-hydroxy-3',5'-dioxo-2'-(3''-oxobutanoyl)cyclohexyl)-3,5-dioxohexanethioate-[PKS-acp] + NADPH <=> a (1',5'-dihydroxy-3'-oxo-2'-(3''-oxobutanoyl)cyclohexyl)-3,5-dioxohexanethioate-[PKS-acp] + NADP(+) in the intracellular. MNXR24381_i (EC 1.3.1.-), encoded by MetaCyc_GH3Q_311_MONOMER or MetaCyc_GH3Q_1491_MONOMER or MetaCyc_GH3Q_2383_MONOMER or MetaCyc_GH3Q_2427_MONOMER or MetaCyc_GH3Q_3085_MONOMER or MetaCyc_GH3Q_3610_MONOMER or MetaCyc_GH3Q_4089_MONOMER.
- 2 H(+) + riboflavin + NADPH <=> H(+) + reduced riboflavin + NADP(+) in the intracellular. reduced-riboflavin:NADP+ oxidoreductase (EC 1.5.1.30, 1.5.1.41), encoded by MetaCyc_GH3Q_1755_MONOMER or MetaCyc_GH3Q_4030_MONOMER.
- H(+) + aldehyde + NADPH <=> NADP(+) + a primary alcohol in the intracellular. primary_alcohol:NADP+ oxidoreductase (EC 1.1.1.2, 1.1.1.71), encoded by MetaCyc_GH3Q_1682_MONOMER or MetaCyc_GH3Q_1786_MONOMER.
- H2O + glycerol 1-phosphodiester <=> H(+) + sn-glycerol 3-phosphate(2-) + a primary alcohol in the intracellular. Glycerophosphodiester glycerophosphohydrolase (EC 3.1.4.46), encoded by MetaCyc_GH3Q_905_MONOMER or MetaCyc_GH3Q_3059_MONOMER.
- a primary alcohol + phosphate <=> phosphate monoester (0) + H2O in the intracellular. phosphate-monoester phosphohydrolase (EC 3.1.3.1, 3.1.3.2), encoded by MetaCyc_GH3Q_45_MONOMER or MetaCyc_GH3Q_1925_MONOMER or MetaCyc_GH3Q_1926_MONOMER or MetaCyc_GH3Q_3080_MONOMER or MetaCyc_GH3Q_3259_MONOMER.
- acceptor beta-D-glucuronoside + H2O <=> a primary alcohol + D-glucuronate in the intracellular. MNXR61891_i (EC 3.2.1.31), no gene assigned.
- H2O + an oxidized flavoprotein + a primary alcohol <=> a reduced flavoprotein + A + dioxygen in the intracellular. alkane,reduced-flavoprotein:oxygen oxidoreductase (RH-hydroxylating) (EC 1.14.14.1), encoded by MetaCyc_GH3Q_374_MONOMER or MetaCyc_GH3Q_379_MONOMER or MetaCyc_GH3Q_2509_MONOMER.
- A + alpha-D-galactose <=> H2O + alpha-D-galactoside in the intracellular. MNXR62547_i (EC 3.2.1.22), encoded by MetaCyc_GH3Q_3756_MONOMER.
- L-phenylalanine + 10-formyltetrahydrofolate(2-) + dioxygen <=> L-tyrosine zwitterion + 10-formyltetrahydrofolate-4a-carbinolamine: C20H21N7O8 in the intracellular. RXN-13907, encoded by MetaCyc_GH3Q_1365_MONOMER.
- 2-iminoacetate + C15815 + L-tyrosine zwitterion <=> 4-methyl-5-(2-phosphonatooxyethyl)thiazole(2-) in the intracellular. R07465, encoded by Glaag_2311.
- 4-methyl-5-(2-phosphonatooxyethyl)thiazole(2-) <=> C15815 + 1-deoxy-D-xylulose 5-phosphate(2-) + L-tyrosine zwitterion in the intracellular. R07464, encoded by Glaag_2311.
- 5,6,7,8-tetrahydrobiopterin + dioxygen + L-phenylalanine <=> 4a-hydroxytetrahydrobiopterin + L-tyrosine zwitterion in the intracellular. L-phenylalanine,tetrahydrobiopterin:oxygen oxidoreductase(4-hydroxylating) (EC 1.14.16.1), encoded by MetaCyc_GH3Q_1365_MONOMER.
- 2 Fe(2+) + 2 dioxygen <=> 2 Fe(3+) + 2 superoxide in the intracellular. MNXR22215_i, no gene assigned.
- H(+) + Fe(2+) + hydrogen peroxide <=> Fe(3+) + H2O + hydroxyl in the intracellular. MNXR62621_i, no gene assigned.
- H(+) + 8-oxo-dGTP <=> dGTP(3-) + hydroxyl in the intracellular. MNXR62372_i, no gene assigned.
- H(+) + 8-oxo-GTP <=> GTP + hydroxyl in the intracellular. MNXR62371_i, no gene assigned.
- 2 H(+) + 2 superoxide <=> hydrogen peroxide + dioxygen in the intracellular. superoxide:superoxide oxidoreductase (EC 1.15.1.1), encoded by MetaCyc_GH3Q_2502_MONOMER or MetaCyc_GH3Q_3065_MONOMER.
- H(+) + 2-iminoacetate + hydrogen peroxide <=> glycine + dioxygen in the intracellular. MNXR22261_i (EC 1.4.3.19), no gene assigned.
- glycine + a [glycine-cleavage complex H protein] N6-lipoyl-L-lysine <=> a [glycine-cleavage complex H protein] N6-aminomethyldihydrolipoyl-L-lysine + CO(2) in the intracellular. MNXR20389_i (EC 1.4.4.2), no gene assigned.
- H(+) + a 2(R)-hydroperoxy fatty acid <=> CO(2) + H2O + fatty aldehyde in the intracellular. MNXR63219_i, no gene assigned.
- H(+) + 3-methyl-2-oxobutanoate + an [apo BCAA dehydrogenase E2 protein] N6-lipoyl-L-lysine <=> an [apo BCAA dehydrogenase E2 protein] N6-S-[2-methylpropanoyl]dihydrolipoyl-L-lysine + CO(2) in the intracellular. MNXR61463_i (EC 1.2.4.4), encoded by MetaCyc_GH3Q_2286_MONOMER.
- isobutyryl-CoA + an [apo BCAA dehydrogenase E2 protein] N6-dihydrolipoyl-L-lysine <=> an [apo BCAA dehydrogenase E2 protein] N6-S-[2-methylpropanoyl]dihydrolipoyl-L-lysine + CoA in the intracellular. MNXR19382_i (EC 2.3.1.168), no gene assigned.
- H(+) + an octanoyl-[acp] + malonyl-CoA <=> CoA + CO(2) + a 3-oxo-decanoyl-[acp] in the intracellular. MNXR63794_i (EC 2.3.1.41), encoded by MetaCyc_GH3Q_998_MONOMER or MetaCyc_GH3Q_1082_MONOMER or MetaCyc_GH3Q_2197_MONOMER.
- CO(2) + a 3-oxo-decanoyl-[acp] + holo-[acyl-carrier protein] <=> an octanoyl-[acp] + a malonyl-[acp] in the intracellular. MNXR37882_i (EC 2.3.1.41), no gene assigned.
- H(+) + NADH(2-) + a trans oct-2-enoyl-[acp] <=> an octanoyl-[acp] + NAD(+) in the intracellular. MNXR23950_i (EC 1.3.1.9), no gene assigned.
- an octanoyl-[acp] + lipoylprotein <=> a [lipoyl-carrier protein] N6-octanoyl-L-lysine + holo-[acyl-carrier protein] in the intracellular. MNXR63989_i (EC 2.3.1.181), encoded by MetaCyc_GH3Q_2840_MONOMER.
- a [glycine-cleavage complex H protein] N6-octanoyl-L-lysine + lipoylprotein <=> a [lipoyl-carrier protein] N6-octanoyl-L-lysine + glycine cleavage system lipoyl carrier in the intracellular. MNXR62756_i (EC 2.3.1.-), no gene assigned.
- ATP + octanoate + lipoylprotein <=> diphosphate(3-) + AMP + a [lipoyl-carrier protein] N6-octanoyl-L-lysine in the intracellular. MNXR63877_i, no gene assigned.
- 2 5'-deoxyadenosine + 2 L-methionine zwitterion + a [lipoyl-carrier protein] N6-lipoyl-L-lysine <=> 2 S-adenosyl-L-methionine + a [lipoyl-carrier protein] N6-octanoyl-L-lysine + 2 hydrogen sulfide in the intracellular. MNXR63990_i (EC 2.8.1.8), encoded by MetaCyc_GH3Q_2841_MONOMER.
- S-adenosyl-L-homocysteine + cobalt-precorrin-5A <=> S-adenosyl-L-methionine + cobalt-precorrin-4 in the intracellular. MNXR37817_i (EC 2.1.1.133), encoded by MetaCyc_GH3Q_1970_MONOMER.
- H(+) + S-adenosyl-L-methionine + cobalt-precorrin-3 <=> S-adenosyl-L-homocysteine + cobalt-precorrin-4 in the intracellular. MNXR37816_i (EC 2.1.1.131), no gene assigned.
- H(+) + S-adenosyl-L-homocysteine + cobalt-precorrin-3 <=> S-adenosyl-L-methionine + cobalt-precorrin-2 in the intracellular. MNXR37815_i (EC 2.1.1.151), no gene assigned.
- H(+) + S-adenosyl-L-homocysteine + menaquinol-8 <=> S-adenosyl-L-methionine + 2-demethylmenaquinol-8 in the intracellular. MNXR710_i (EC 2.1.1.163), encoded by MetaCyc_GH3Q_684_MONOMER or MetaCyc_GH3Q_4166_MONOMER.
- H(+) + N1-methylguanine745 in 23S rRNA + S-adenosyl-L-homocysteine <=> guanine745 in 23S rRNA + S-adenosyl-L-methionine in the intracellular. MNXR57397_i (EC 2.1.1.187), encoded by MetaCyc_GH3Q_1000_MONOMER.
- S-adenosyl-L-homocysteine + N7-methylguanine46 in tRNA <=> guanine46 in tRNA + S-adenosyl-L-methionine in the intracellular. MNXR24845_i (EC 2.1.1.33), encoded by MetaCyc_GH3Q_89_MONOMER.
- S-adenosyl-L-homocysteine + a methylated methyl acceptor <=> S-adenosyl-L-methionine + a demethylated methyl acceptor in the intracellular. MNXR49698_i (EC 2.1.1.-), no gene assigned.
- H(+) + S-adenosyl-L-homocysteine + a [protein]-N5-methyl-L-glutamine <=> S-adenosyl-L-methionine + a [protein]-L-glutamine in the intracellular. MNXR24116_i, encoded by MetaCyc_GH3Q_1774_MONOMER.
- 2 H(+) + an epoxyqueuosine34 in tRNA + adenine + L-methionine zwitterion <=> a 7-aminomethyl-7-deazaguanosine34 in tRNA + S-adenosyl-L-methionine in the intracellular. MNXR24120_i (EC 2.4.99.17), encoded by MetaCyc_GH3Q_3248_MONOMER.
- 7-ammoniomethyl-7-deazaguanine + a guanine34 in tRNA <=> a 7-aminomethyl-7-deazaguanosine34 in tRNA + guanine in the intracellular. MNXR63854_i (EC 2.4.2.29), encoded by MetaCyc_GH3Q_3247_MONOMER.
- H(+) + queuine + a guanine34 in tRNA <=> guanine + queuosine at position 34 of a tRNA in the intracellular. MNXR62085_i (EC 2.4.2.29), encoded by MetaCyc_GH3Q_3247_MONOMER.
- an epoxyqueuosine34 in tRNA <=> queuosine at position 34 of a tRNA in the intracellular. MNXR49556_i, encoded by MetaCyc_GH3Q_334_MONOMER.
- H2O + guanosine <=> aldehydo-D-ribose + guanine in the intracellular. MNXR24172_i (EC 3.2.2.1), no gene assigned.
- H2O + cytidine <=> aldehydo-D-ribose + cytosine in the intracellular. MNXR5507_i (EC 3.2.2.-), no gene assigned.
- H2O + uridine <=> uracil + aldehydo-D-ribose in the intracellular. MNXR6175_i (EC 3.2.2.3), encoded by MetaCyc_GH3Q_883_MONOMER.
- beta-D-ribose <=> aldehydo-D-ribose in the intracellular. MNXR24255_i, no gene assigned.
- H2O + adenosine <=> adenine + aldehydo-D-ribose in the intracellular. MNXR20082_i (EC 3.2.2.7), encoded by MetaCyc_GH3Q_883_MONOMER.
- H(+) + ribose-1-arsenate + dihydrolipoate <=> lipoate + aldehydo-D-ribose + arsenite(1-) in the intracellular. MNXR22786_i, encoded by MetaCyc_GH3Q_805_MONOMER or MetaCyc_GH3Q_2126_MONOMER or MetaCyc_GH3Q_2597_MONOMER.
- uracil + an AP(apurinic or apyrimidinic) site created by glycosylic bond cleavage <=> a DNA with uracil in the intracellular. MNXR24137_i (EC 3.2.2.27), encoded by MetaCyc_GH3Q_3637_MONOMER.
- H(+) + 2 S-adenosyl-L-homocysteine + precorrin-2(7-) <=> 2 S-adenosyl-L-methionine + uroporphyrinogen III(8-) in the intracellular. MNXR5286_i (EC 2.1.1.107), encoded by MetaCyc_GH3Q_448_MONOMER or MetaCyc_GH3Q_1970_MONOMER.
- H(+) + a 2'-O-methylguanosine18 in tRNA + S-adenosyl-L-homocysteine <=> S-adenosyl-L-methionine + a guanosine18 in tRNA in the intracellular. MNXR56999_i (EC 2.1.1.34), encoded by MetaCyc_GH3Q_459_MONOMER.
- S-adenosyl-L-homocysteine + malonyl-CoA methyl ester <=> S-adenosyl-L-methionine + malonyl-CoA in the intracellular. MNXR62389_i (EC 2.1.1.197), no gene assigned.
- a biotinylated [BCCP dimer] + malonyl-CoA <=> a carboxylated-biotinylated [BCCP dimer] + acetyl-CoA(4-) in the intracellular. MNXR63875_i (EC 6.4.1.2), encoded by MetaCyc_GH3Q_3209_MONOMER.
- CoA + 2-methylacetoacetyl-CoA(4-) <=> acetyl-CoA(4-) + propanoyl-CoA in the intracellular. MNXR62028_i (EC 2.3.1.9), encoded by MetaCyc_GH3Q_409_MONOMER or MetaCyc_GH3Q_1444_MONOMER.
- CoA + β-ketovaleryl-CoA <=> acetyl-CoA(4-) + propanoyl-CoA in the intracellular. MNXR62625_i (EC 2.3.1.9), encoded by MetaCyc_GH3Q_409_MONOMER or MetaCyc_GH3Q_1444_MONOMER.
- pyruvate + (S)-methylmalonyl-CoA <=> oxaloacetate + propanoyl-CoA in the intracellular. MNXR61491_i (EC 2.1.3.1), encoded by MetaCyc_GH3Q_3202_MONOMER.
- H2O + oxaloacetate + propanoyl-CoA <=> H(+) + CoA + (2S,3S)-2-methylcitrate(3-) in the intracellular. MNXR61478_i (EC 2.3.3.5), encoded by MetaCyc_GH3Q_3040_MONOMER.
- H(+) + NADH(2-) + propanoyl-CoA <=> CoA + NAD(+) + propanal in the intracellular. MNXR62675_i (EC 1.2.1.-), no gene assigned.
- H(+) + NADH(2-) + a trans tetradec-2-enoyl-[acp] <=> a myristoyl-[acp] + NAD(+) in the intracellular. MNXR23953_i (EC 1.3.1.9), no gene assigned.
- H(+) + a myristoyl-[acp] + malonyl-CoA <=> CoA + CO(2) + a 3-oxo-palmitoyl-[acp] in the intracellular. MNXR63797_i (EC 2.3.1.41), encoded by MetaCyc_GH3Q_998_MONOMER or MetaCyc_GH3Q_1082_MONOMER or MetaCyc_GH3Q_2197_MONOMER.
- CO(2) + a 3-oxo-palmitoyl-[acp] + holo-[acyl-carrier protein] <=> a myristoyl-[acp] + a malonyl-[acp] in the intracellular. MNXR37885_i (EC 2.3.1.41), encoded by MetaCyc_GH3Q_1082_MONOMER or MetaCyc_GH3Q_2197_MONOMER.
- (KDO)2-(palmitoleoyl-myristoyl)-lipid A + holo-[acyl-carrier protein] <=> a myristoyl-[acp] + (KDO)2-(palmitoleoyl)-lipid IVA in the intracellular. MNXR37202_i (EC 2.3.1.-), no gene assigned.
- holo-[acyl-carrier protein] + Kdo2-lipid A(6-) <=> (KDO)2-(lauroyl)-lipid IVA + a myristoyl-[acp] in the intracellular. MNXR37201_i (EC 2.3.1.-), no gene assigned.
- a cis-delta11-3-oxo-C30:1-[acp] + CO(2) + holo-[acyl-carrier protein] <=> a cis-delta9-C28:1-[acp] + a malonyl-[acp] in the intracellular. MNXR64020_i (EC 2.3.1.41), encoded by MetaCyc_GH3Q_1082_MONOMER or MetaCyc_GH3Q_2197_MONOMER.
- a cis-delta5-C24:1-[acp] + a malonyl-[acp] <=> a cis-delta7-3-oxo-C26:1-[acp] + CO(2) + holo-[acyl-carrier protein] in the intracellular. MNXR64045_i (EC 2.3.1.41), encoded by MetaCyc_GH3Q_1082_MONOMER or MetaCyc_GH3Q_2197_MONOMER.
- H(+) + a cis-delta7-3-oxo-C26:1-[acp] + NADPH <=> a cis-delta7-3-hydroxyC26:1-[acp] + NADP(+) in the intracellular. MNXR64052_i (EC 1.1.1.100), encoded by MetaCyc_GH3Q_2199_MONOMER.
- H(+) + a cis,cis-delta17,29-3-oxo-C48:2-[acp] + NADPH <=> a cis,cis-delta17,29-3-hydroxyC48:2-[acp] + NADP(+) in the intracellular. MNXR64079_i (EC 1.1.1.100), encoded by MetaCyc_GH3Q_2199_MONOMER.
- H(+) + a cis-delta9-3-oxo-C28:1-[acp] + NADPH <=> a cis-delta9-3-hydroxyC28:1-[acp] + NADP(+) in the intracellular. MNXR64035_i (EC 1.1.1.100), encoded by MetaCyc_GH3Q_2199_MONOMER.
- H(+) + a cis-delta11-3-oxo-C30:1-[acp] + NADPH <=> a cis-delta11-3-hydroxyC30:1-[acp] + NADP(+) in the intracellular. MNXR64021_i (EC 1.1.1.100), encoded by MetaCyc_GH3Q_2199_MONOMER.
- H(+) + NADPH + a 3-oxo-palmitoyl-[acp] <=> an (R)-3-hydroxypalmitoyl-[acp] + NADP(+) in the intracellular. MNXR23882_i (EC 1.1.1.100), encoded by MetaCyc_GH3Q_2199_MONOMER.
- H2O + a trans hexadecenoyl-[acp] <=> an (R)-3-hydroxypalmitoyl-[acp] in the intracellular. MNXR20008_i (EC 4.2.1.59), no gene assigned.
- H(+) + a cis-delta21-3-oxo-C40:1-[acp] + NADPH <=> a cis-delta21-3-hydroxyC40:1-[acp] + NADP(+) in the intracellular. MNXR64043_i (EC 1.1.1.100), encoded by MetaCyc_GH3Q_2199_MONOMER.
- H(+) + a cis,cis-delta13,25-3-oxo-C44:2-[acp] + NADPH <=> a cis,cis-delta13,25-3-hydroxyC44:2-[acp] + NADP(+) in the intracellular. MNXR64031_i (EC 1.1.1.100), encoded by MetaCyc_GH3Q_2199_MONOMER.
- H(+) + a 3-oxo-cis-vaccenoyl-[acp] + NADPH <=> a (R)-3-hydroxy-cis-vaccenoyl-[acp] + NADP(+) in the intracellular. MNXR23892_i (EC 1.1.1.100), encoded by MetaCyc_GH3Q_2199_MONOMER.
- a (R)-3-hydroxy-cis-vaccenoyl-[acp] <=> a cis-vaccen-2-enoyl-[acp] + H2O in the intracellular. MNXR23893_i (EC 4.2.1.59), no gene assigned.
- H(+) + a 3-oxo-cis-Δ7-tetradecenoyl-[acp] + NADPH <=> a 3R-hydroxy cis Δ7-tetradecenoyl-[acp] + NADP(+) in the intracellular. MNXR20965_i (EC 1.1.1.100), encoded by MetaCyc_GH3Q_2199_MONOMER.
- a 3R-hydroxy cis Δ7-tetradecenoyl-[acp] <=> a trans-Δ3-cis-Δ7-tetradecenoyl-[acp] + H2O in the intracellular. MNXR20966_i (EC 4.2.1.59), no gene assigned.
- H(+) + a cis,cis-delta11,29-3-oxo-C48:2-[acp] + NADPH <=> a cis,cis-delta11,29-3-hydroxy C48:2-[acp] + NADP(+) in the intracellular. MNXR64085_i (EC 1.1.1.100), encoded by MetaCyc_GH3Q_2199_MONOMER.
- H(+) + a cis,cis-delta21,39-3-oxo-C58:2-[acp] + NADPH <=> a cis,cis-delta21,39-3-hydroxyC58:2-[acp] + NADP(+) in the intracellular. MNXR64074_i (EC 1.1.1.100), encoded by MetaCyc_GH3Q_2199_MONOMER.
- H(+) + a cis,cis-delta7,19-3-oxo-C38:2-[acp] + NADPH <=> a cis,cis-delta7,19-3-hydroxyC38:2-[acp] + NADP(+) in the intracellular. MNXR64040_i (EC 1.1.1.100), encoded by MetaCyc_GH3Q_2199_MONOMER.
- H(+) + a 3-oxo-pimelyl-[acp] methyl ester + NADPH <=> a 3R-hydroxypimelyl-[acp] methyl ester + NADP(+) in the intracellular. MNXR21510_i (EC 1.1.1.100), encoded by MetaCyc_GH3Q_2199_MONOMER.
- a 3R-hydroxypimelyl-[acp] methyl ester <=> an enoylpimelyl-[acp] methyl ester + H2O in the intracellular. MNXR21511_i (EC 4.2.1.59), no gene assigned.
- H(+) + oxalatosuccinate(3-) + NADPH <=> D-threo-isocitrate(3-) + NADP(+) in the intracellular. MNXR5632_i (EC 1.1.1.-, 1.1.1.42), encoded by MetaCyc_GH3Q_2040_MONOMER.
- D-threo-isocitrate(3-) + NADP(+) <=> CO(2) + 2-oxoglutarate + NADPH in the intracellular. MNXR3069_i (EC 1.1.1.42), encoded by MetaCyc_GH3Q_2040_MONOMER.
- 2 H(+) + 2-oxoglutarate + dioxygen <=> 3 CO(2) + H2O + ethene in the intracellular. 2-oxoglutarate:oxygen oxidoreductase (decarboxylating, ethylene-forming) (EC 1.13.12.19), no gene assigned.
- CO(2) + phosphoenolpyruvate + IDP <=> ITP(3-) + oxaloacetate in the intracellular. MNXR62608_i (EC 4.1.1.32), encoded by MetaCyc_GH3Q_2458_MONOMER.
- oxaloacetate + a [citrate-lyase] (acetyl form) <=> a [citrate-lyase] (citryl form) in the intracellular. MNXR20228_i (EC 4.1.3.34), encoded by MetaCyc_GH3Q_1622_MONOMER.
- citrate + a [citrate-lyase] (acetyl form) <=> a [citrate-lyase] (citryl form) + acetate in the intracellular. MNXR20229_i (EC 2.8.3.10), no gene assigned.
- acetate + ATP + a [citrate-lyase] (thiol form) <=> diphosphate(3-) + AMP + a [citrate-lyase] (acetyl form) in the intracellular. MNXR20224_i (EC 6.2.1.22), no gene assigned.
- S-acetylphosphopantotheine(2-) + a [citrate-lyase] (thiol form) <=> D-pantetheine 4'-phosphate + a [citrate-lyase] (acetyl form) in the intracellular. MNXR19391_i (EC 2.3.1.49), no gene assigned.
- 6 H2O + a [citrate-lyase] (acetyl form) <=> 6 acetate + a [citrate-lyase] (thiol form) in the intracellular. MNXR20227_i (EC 3.1.2.16), no gene assigned.
- 2 H(+) + acetate + L-selenocysteine zwitterion <=> H(+) + O-acetyl-L-serine zwitterion + hydrogen selenide in the intracellular. O3-Acetyl-L-serine acetate-lyase (adding hydrogen sulfide) (EC 2.5.1.47), encoded by MetaCyc_GH3Q_1920_MONOMER or MetaCyc_GH3Q_2655_MONOMER or MetaCyc_GH3Q_974_MONOMER.
- H(+) + phenylmercury acetate <=> Hg(2+) + benzene + acetate in the intracellular. MNXR20754_i (EC 4.99.1.2), no gene assigned.
- H(+) + mercury(0) + NADP(+) <=> Hg(2+) + NADPH in the intracellular. Hg:NADP+ oxidoreductase (EC 1.16.1.1), encoded by MetaCyc_GH3Q_4488_MONOMER.
- Dimethylallyl diphosphate + polynucleotide <=> diphosphate(3-) + a tRNA containing N6-dimethylallyladenosine in the intracellular. MNXR63935_i (EC 2.5.1.75), encoded by MetaCyc_GH3Q_329_MONOMER.
- diphosphate(3-) + AMP + 3-[(3aS,4S,7aS)-7a-methyl-1,5-dioxo-octahydro-1H-inden-4-yl]propanoyl-CoA <=> CoA + ATP + 9,17-dioxo-1,2,3,4,10,19-hexanorandrostan-5-oate in the intracellular. MNXR22341_i (EC 6.2.1.3), no gene assigned.
- diphosphate(3-) + RNA <=> RNA + ribonucleoside triphosphate in the intracellular. MNXR14612_i (EC 2.7.7.48, 2.7.7.6), encoded by MetaCyc_GH3Q_693_MONOMER or MetaCyc_GH3Q_694_MONOMER or MetaCyc_GH3Q_3471_MONOMER.
- RNA + H2O <=> a 3' phosphooligonucleotide + nucleoside 3'-phosphate in the intracellular. MNXR61660_i (EC 3.1.27.1, 3.1.27.5), encoded by MetaCyc_GH3Q_3061_MONOMER.
- RNA + ribonucleoside diphosphate <=> RNA + phosphate in the intracellular. MNXR17217_i (EC 2.7.7.56, 2.7.7.8), encoded by MetaCyc_GH3Q_4320_MONOMER or MetaCyc_GH3Q_2763_MONOMER.
- H(+) + ATP + ribonucleoside diphosphate <=> ribonucleoside triphosphate + ADP in the intracellular. ATP:nucleoside-diphosphate phosphotransferase (EC 2.7.4.6), encoded by MetaCyc_GH3Q_1234_MONOMER.
- 4-hydroxybenzoate + all-trans-Heptaprenyl diphosphate <=> diphosphate(3-) + 3-heptaprenyl-4-hydroxybenzoate in the intracellular. MNXR63715_i (EC 2.5.1.39), encoded by MetaCyc_GH3Q_77_MONOMER.
- 2 diphosphate(3-) + c-di-GMP(2-) <=> 2 GTP in the intracellular. GTP:GTP guanylyltransferase (EC 2.7.7.65), encoded by MetaCyc_GH3Q_4665_MONOMER or MetaCyc_GH3Q_6_MONOMER or MetaCyc_GH3Q_43_MONOMER or MetaCyc_GH3Q_70_MONOMER or MetaCyc_GH3Q_174_MONOMER or MetaCyc_GH3Q_313_MONOMER or MetaCyc_GH3Q_536_MONOMER or MetaCyc_GH3Q_558_MONOMER or MetaCyc_GH3Q_575_MONOMER or MetaCyc_GH3Q_625_MONOMER or MetaCyc_GH3Q_709_MONOMER or MetaCyc_GH3Q_721_MONOMER or MetaCyc_GH3Q_783_MONOMER or MetaCyc_GH3Q_1008_MONOMER or MetaCyc_GH3Q_1018_MONOMER or MetaCyc_GH3Q_1466_MONOMER or MetaCyc_GH3Q_1510_MONOMER or MetaCyc_GH3Q_1558_MONOMER or MetaCyc_GH3Q_1660_MONOMER or MetaCyc_GH3Q_1802_MONOMER or MetaCyc_GH3Q_1804_MONOMER or MetaCyc_GH3Q_1819_MONOMER or MetaCyc_GH3Q_1979_MONOMER or MetaCyc_GH3Q_2085_MONOMER or MetaCyc_GH3Q_2120_MONOMER or MetaCyc_GH3Q_2130_MONOMER or MetaCyc_GH3Q_2418_MONOMER or MetaCyc_GH3Q_2689_MONOMER or MetaCyc_GH3Q_2713_MONOMER or MetaCyc_GH3Q_2845_MONOMER or MetaCyc_GH3Q_3036_MONOMER or MetaCyc_GH3Q_3190_MONOMER or MetaCyc_GH3Q_3204_MONOMER or MetaCyc_GH3Q_3400_MONOMER or MetaCyc_GH3Q_3432_MONOMER or MetaCyc_GH3Q_3626_MONOMER or MetaCyc_GH3Q_3636_MONOMER or MetaCyc_GH3Q_3702_MONOMER or MetaCyc_GH3Q_3726_MONOMER or MetaCyc_GH3Q_3843_MONOMER or MetaCyc_GH3Q_3891_MONOMER or MetaCyc_GH3Q_3936_MONOMER or MetaCyc_GH3Q_3980_MONOMER or MetaCyc_GH3Q_4068_MONOMER.